Organism: Pseudothauera lacus. Proteins placed by automatic annotation (unreviewed entries).

Member: diguanylate cyclase (EC 2.7.7.65). Genes: C8261_02350 (A0A2T4IIE1)
  2 GTP = 3',3'-c-di-GMP + 2 diphosphate [RHEA:24898]

Pathway: 3',5'-cyclic di-GMP biosynthesis (purine metabolism) in Pseudothauera lacus.
